Organism: Micromonospora wenchangensis. Proteins placed by automatic annotation (unreviewed entries).

Member: thymidylate synthase (FAD) (EC 2.1.1.148). Genes: thyX (B5D80_20810, A0A246RIC5)
  dUMP + (6R)-5,10-methylene-5,6,7,8-tetrahydrofolate + NADPH + H(+) = dTMP + (6S)-5,6,7,8-tetrahydrofolate + NADP(+) [RHEA:29043]

Pathway: dTTP biosynthesis (pyrimidine metabolism) in Micromonospora wenchangensis.
